Pathway: Glycerolipid metabolism - Sanguibacter keddieii
KEGG pathway ske00561
Organism: Sanguibacter keddieii (Prokaryotes > Bacteria > Actinomycetota > Sanguibacter)
Projected from a reference pathway through KEGG orthologs, so not all of it need apply to this organism.
Class: Metabolism > Lipid metabolism

Reactions:
* 1-Acyl-sn-glycerol 3-phosphate => Phosphatidate. Phosphatidate + CoA <=> 1-Acyl-sn-glycerol 3-phosphate + Acyl-CoA (R02241, EC 2.3.1.51). Catalysed by 1-acyl-sn-glycerol-3-phosphate acyltransferase: Sked_19480, Sked_19850, Sked_15790, Sked_19580.
* sn-Glycerol 3-phosphate => Glycerol. sn-Glycerol 3-phosphate + H2O <=> Glycerol + Orthophosphate (R00841, EC 3.1.3.21). Catalysed by glycerol-1-phosphatase: Sked_22170.
* Glycerol => sn-Glycerol 3-phosphate. ATP + Glycerol <=> ADP + sn-Glycerol 3-phosphate (R00847, EC 2.7.1.30). Catalysed by glycerol kinase: Sked_06800.
* 1,2-Diacyl-sn-glycerol => Phosphatidate. ATP + 1,2-Diacyl-sn-glycerol <=> ADP + Phosphatidate (R02240, EC 2.7.1.107). Catalysed by diacylglycerol kinase (ATP): Sked_18510.
* Digalactosyl-diacylglycerol => 1,2-Diacyl-3-beta-D-galactosyl-sn-glycerol. Digalactosyl-diacylglycerol + H2O <=> 1,2-Diacyl-3-beta-D-galactosyl-sn-glycerol + D-Galactose (R04470, EC 3.2.1.22). Catalysed by alpha-galactosidase: Sked_01850; alpha-galactosidase: Sked_01910, Sked_32900, Sked_31550, Sked_02790.
* Glycerol <=> Glycerone. Glycerol + NAD+ <=> Glycerone + NADH + H+ (R01034, EC 1.1.1.6). Catalysed by glycerol dehydrogenase: Sked_00260.
* Glycerone => Glycerone phosphate. Phosphoenolpyruvate + Glycerone <=> Pyruvate + Glycerone phosphate (R01012, EC 2.7.1.121). Catalysed by phosphoenolpyruvate---glycerone phosphotransferase subunit DhaK: Sked_23900; phosphoenolpyruvate---glycerone phosphotransferase subunit DhaL: Sked_23890; phosphoenolpyruvate---glycerone phosphotransferase subunit DhaM: Sked_23880.
* D-Glycerate => 2-Phospho-D-glycerate. D-Glycerate + ATP <=> 2-Phospho-D-glycerate + ADP (R08572, EC 2.7.1.165). Catalysed by glycerate 2-kinase: Sked_15590, Sked_26280.
* Glycerol <=> D-Glyceraldehyde. Glycerol + NADP+ <=> D-Glyceraldehyde + NADPH + H+ (R01041, EC 1.1.1.2). Catalysed by alcohol dehydrogenase (NADP+): Sked_19290.
